Cysteine and methionine metabolism in Protochlamydia amoebophila (strain UWE25)
Subsystem of Path2Models BMID000000140221, a genome-scale metabolic model of Protochlamydia amoebophila (strain UWE25). It holds 9 reactions and 6 genes.
The model assigns no subsystems; reactions are grouped by the KEGG pathway of their KEGG reaction, so a group may be only a fragment of its pathway. Arrows are two-way because the pipeline did not curate directions.

- ATP + L-aspartate(1-) ⇌ 4-phosphonato-L-aspartic acid(2-) + ADP in the intracellular. ATP:L-aspartate 4-phosphotransferase (EC 2.7.2.4), encoded by pc0765 or MetaCyc_GH0M_783_MONOMER.
- H(+) + 4-phosphonato-L-aspartic acid(2-) + NADPH ⇌ L-aspartate 4-semialdehyde + NADP(+) + phosphate in the intracellular. L-Aspartate-4-semialdehyde:NADP+ oxidoreductase (phosphorylating) (EC 1.2.1.11), encoded by pc1102 or MetaCyc_GH0M_1130_MONOMER.
- H(+) + L-aspartate 4-semialdehyde + NADPH ⇌ L-homoserine zwitterion + NADP(+) in the intracellular. L-homoserine:NADP+ oxidoreductase (EC 1.1.1.3), no gene assigned.
- 2-aminoacrylic acid + H2O ⇌ L-serine in the intracellular. L-Serine hydro-lyase (EC 4.3.1.17), encoded by pc0878.
- 2-oxoglutarate + L-cysteate(1-) ⇌ 3-sulfonatopyruvate(2-) + L-glutamate in the intracellular. L-cysteate:2-oxoglutarate aminotransferase (EC 2.6.1.1), encoded by pc0069.
- 2-oxoglutarate + 3-sulfino-L-alanine ⇌ 3-sulfinyl-pyruvate + L-glutamate in the intracellular. 3-sulfino-L-alanine:2-oxoglutarate aminotransferase (EC 2.6.1.-, 2.6.1.1), encoded by pc0069.
- 2-oxoglutarate + L-cysteine zwitterion ⇌ 3-mercaptopyruvate + L-glutamate in the intracellular. L-Cysteine:2-oxoglutarate aminotransferase (EC 2.6.1.1, 2.6.1.3), encoded by pc0069.
- 2-oxoglutarate + L-cysteine zwitterion ⇌ 3-mercaptopyruvate + glutamate(1-) in the intracellular. L-cysteine:2-oxoglutarate aminotransferase (EC 2.6.1.1), encoded by pc0069.
- L-methionine zwitterion + (6S)-5,6,7,8-tetrahydrofolate ⇌ homocysteine zwitterion + 5-methyltetrahydrofolate(2-) in the intracellular. 5-Methyltetrahydrofolate:L-homocysteine S-methyltransferase (EC 2.1.1.13, 2.1.1.14), no gene assigned.

Genes: pc0765, MetaCyc_GH0M_783_MONOMER, pc1102, MetaCyc_GH0M_1130_MONOMER, pc0878, pc0069